Organism: Planktothrix paucivesiculata PCC 9631. Proteins placed by automatic annotation (unreviewed entries).

Member: 9,9'-di-cis-zeta-carotene desaturase (EC 1.3.5.6). Genes: crtQ (PL9631_130011, A0A7Z9BM54)
  9,9'-di-cis-zeta-carotene + 2 a quinone = 7,7',9,9'-tetra-cis-lycopene + 2 a quinol [RHEA:30955]
Other members. Genes: pds (PL9631_520057, A0A7Z9E183)

Pathway: lycopene biosynthesis (carotenoid biosynthesis) in Planktothrix paucivesiculata PCC 9631.
